Pathway: Glycerophospholipid metabolism - Bacillus anthracis H9401
KEGG pathway bax00564
Organism: Bacillus anthracis H9401 (Prokaryotes > Bacteria > Bacilli > Bacillus)
Genes are placed on KEGG's reference pathway by orthology. The organism may not use every step.
Class: Metabolism > Lipid metabolism

Phosphatidylethanolamine (PE) biosynthesis, PA => PS => PE (module M00093, complete in this genome)
(1) Phosphatidate => CDP-diacylglycerol. CTP + Phosphatidate <=> Diphosphate + CDP-diacylglycerol (R01799, EC 2.7.7.41). Catalysed by phosphatidate cytidylyltransferase: H9401_3771.
(2) CDP-diacylglycerol => Phosphatidylserine. CDP-diacylglycerol + L-Serine <=> CMP + Phosphatidylserine (R01800, EC 2.7.8.8). Catalysed by CDP-diacylglycerol---serine O-phosphatidyltransferase: H9401_0909, H9401_1348.
(3) Phosphatidylserine => Phosphatidylethanolamine. Phosphatidylserine <=> Phosphatidylethanolamine + CO2 (R02055, EC 4.1.1.65). Catalysed by phosphatidylserine decarboxylase: H9401_4355.

Further reactions
  1,2-Diacyl-sn-glycerol => Phosphatidate. ATP + 1,2-Diacyl-sn-glycerol <=> ADP + Phosphatidate (R02240, EC 2.7.1.107). Catalysed by diacylglycerol kinase (ATP): H9401_0299.
  Phosphatidylcholine => Choline phosphate + 1,2-Diacyl-sn-glycerol. Phosphatidylcholine + H2O <=> 1,2-Diacyl-sn-glycerol + Choline phosphate (R01312, EC 3.1.4.3). Catalysed by phospholipase C: H9401_0648.
  sn-Glycero-3-phosphocholine => sn-Glycerol 3-phosphate + Choline. sn-Glycero-3-phosphocholine + H2O <=> Choline + sn-Glycerol 3-phosphate (R01030, EC 3.1.4.46). Catalysed by glycerophosphoryl diester phosphodiesterase: H9401_0563, H9401_2540, H9401_3386, H9401_4187, H9401_5363.
  sn-Glycerol 3-phosphate <=> Glycerone phosphate. sn-Glycerol 3-phosphate + NAD+ <=> Glycerone phosphate + NADH + H+ (R00842, EC 1.1.1.94). Catalysed by glycerol-3-phosphate dehydrogenase (NAD(P)+): H9401_1435.
  1-Acyl-sn-glycerol 3-phosphate => Phosphatidate. Phosphatidate + CoA <=> 1-Acyl-sn-glycerol 3-phosphate + Acyl-CoA (R02241, EC 2.3.1.51). Catalysed by 1-acyl-sn-glycerol-3-phosphate acyltransferase: H9401_0200, H9401_2127.
  sn-Glycerol 1-phosphate => Heptaprenylglyceryl phosphate. sn-Glycerol 1-phosphate + all-trans-Heptaprenyl diphosphate <=> Heptaprenylglyceryl phosphate + Diphosphate (R12699, EC 2.5.1.-). Catalysed by heptaprenylglyceryl phosphate synthase: H9401_0280.
  Heptaprenylglycerol => Diacetylheptaprenylglycerol. Heptaprenylglycerol + 2 Acetyl-CoA <=> Diacetylheptaprenylglycerol + 2 CoA (R12701, EC 2.3.1.-). Catalysed by heptaprenylglycerol acetyltransferase: H9401_5139.
  sn-Glycerol 3-phosphate <=> Glycerone phosphate. sn-Glycerol 3-phosphate + NADP+ <=> Glycerone phosphate + NADPH + H+ (R00844, EC 1.1.1.94). Catalysed by glycerol-3-phosphate dehydrogenase (NAD(P)+): H9401_1435.
  sn-Glycerol 3-phosphate <=> Glycerone phosphate. sn-Glycerol 3-phosphate + FAD <=> Glycerone phosphate + FADH2 (R00848, EC 1.1.5.3). Catalysed by glycerol-3-phosphate dehydrogenase: H9401_0973.
  sn-Glycerol 3-phosphate => 1-Acyl-sn-glycerol 3-phosphate. Acyl phosphate + sn-Glycerol 3-phosphate <=> 1-Acyl-sn-glycerol 3-phosphate + Orthophosphate (R12241, EC 2.3.1.275). Catalysed by acyl phosphate:glycerol-3-phosphate acyltransferase: H9401_3212, H9401_3484.
  Phosphatidylethanolamine => Ethanolamine phosphate + 1,2-Diacyl-sn-glycerol. Phosphatidylethanolamine + H2O <=> 1,2-Diacyl-sn-glycerol + Ethanolamine phosphate (R02052, EC 3.1.4.3). Catalysed by phospholipase C: H9401_0648.
  sn-Glycero-3-phosphoethanolamine => Ethanolamine + sn-Glycerol 3-phosphate. sn-Glycero-3-phosphoethanolamine + H2O <=> Ethanolamine + sn-Glycerol 3-phosphate (R01470, EC 3.1.4.46). Catalysed by glycerophosphoryl diester phosphodiesterase: H9401_0563, H9401_2540, H9401_3386, H9401_4187, H9401_5363.
  CDP-diacylglycerol => Phosphatidylglycerophosphate. CDP-diacylglycerol + sn-Glycerol 3-phosphate <=> CMP + Phosphatidylglycerophosphate (R01801, EC 2.7.8.5). Catalysed by CDP-diacylglycerol---glycerol-3-phosphate 3-phosphatidyltransferase: H9401_3732.
  Phosphatidylglycerophosphate => Phosphatidylglycerol. Phosphatidylglycerophosphate + H2O <=> Phosphatidylglycerol + Orthophosphate (R02029, EC 3.1.3.27). Catalysed by phosphatidylglycerophosphatase: H9401_4353.
  Phosphatidylglycerol => 1,2-Diacyl-sn-glycerol + 1,2-Diacyl-sn-glycerol. Phosphatidylglycerol + H2O <=> 1,2-Diacyl-sn-glycerol + sn-Glycerol 3-phosphate (R02027, EC 3.1.4.3). Catalysed by phospholipase C: H9401_0648.
  Phosphatidylglycerol => Cardiolipin. 2 Phosphatidylglycerol <=> Cardiolipin + Glycerol (R07390, EC 2.7.8.-). Catalysed by cardiolipin synthase A/B: H9401_0595, H9401_1131, H9401_1697, H9401_1949, H9401_5332.

Other genes on the map
  H9401_4787: Lysophospholipase L2 [K01048; EC 3.1.1.5]

Modules complete in this genome
  Phosphatidylethanolamine (PE) biosynthesis, PA => PS => PE (M00093)
